Pathway: Streptomycin biosynthesis - Carcharhinus amblyrhynchos (grey reef shark)
KEGG pathway camb00521
Organism: Carcharhinus amblyrhynchos (grey reef shark)
Genes are placed on KEGG's reference pathway by orthology. The organism may not use every step.
Only part of this genome's gene assignments is listed here.
Class: Metabolism > Biosynthesis of other secondary metabolites

[Reactions]
- D-Glucose 1-phosphate <=> D-Glucose 6-phosphate (R08639, EC 5.4.2.2). Catalysed by phosphoglucomutase: pgm1 (145347797).
- D-Glucose 6-phosphate <=> 1D-myo-Inositol 3-phosphate (R07324, EC 5.5.1.4). Catalysed by myo-inositol-1-phosphate synthase: LOC145358601 (145358601).
- 1D-myo-Inositol 3-phosphate => myo-Inositol. 1D-myo-Inositol 3-phosphate + H2O <=> myo-Inositol + Orthophosphate (R01187, EC 3.1.3.25). Catalysed by myo-inositol-1(or 4)-monophosphatase: impa1 (145346708).
- D-Glucose => D-Glucose 6-phosphate. ATP + D-Glucose <=> ADP + D-Glucose 6-phosphate (R00299, EC 2.7.1.1). Catalysed by hexokinase: hk1 (145354282), hk2 (145361290).
